L-serine biosynthesis in Globicatella sulfidifaciens DSM 15739

Class: Amino-acid biosynthesis. Proteins placed by automatic annotation (unreviewed entries).

Sub-pathway: L-serine from 3-phospho-D-glycerate
Step 1 of 3: phosphoglycerate dehydrogenase (EC 1.1.1.95); 2-oxoglutarate reductase (EC 1.1.1.399). Genes: SAMN02746011_00024 (A0A1T4JJG1)
  (2R)-3-phosphoglycerate + NAD(+) = 3-phosphooxypyruvate + NADH + H(+) [RHEA:12641]
  (R)-2-hydroxyglutarate + NAD(+) = 2-oxoglutarate + NADH + H(+) [RHEA:49612]
Step 2 of 3: phosphoserine transaminase (EC 2.6.1.52). Genes: serC (SAMN02746011_00023, A0A1T4JJD1)
  O-phospho-L-serine + 2-oxoglutarate = 3-phosphooxypyruvate + L-glutamate [RHEA:14329]
  4-(phosphooxy)-L-threonine + 2-oxoglutarate = (R)-3-hydroxy-2-oxo-4-phosphooxybutanoate + L-glutamate [RHEA:16573]
